RNA polymerase - Phycobium rhodophyticola
KEGG pathway prhd03020
Organism: Phycobium rhodophyticola (Prokaryotes > Bacteria > Alphaproteobacteria > Phycobium)
Projected from a reference pathway through KEGG orthologs, so not all of it need apply to this organism.
Only part of this genome's gene assignments is listed here.
Class: Genetic Information Processing > Transcription

## Genes
- rpoB (N4R57_15410): DNA-directed RNA polymerase subunit beta [K03043; EC 2.7.7.6]
- rpoC (N4R57_15405): DNA-directed RNA polymerase subunit beta' [K03046; EC 2.7.7.6]
- rpoZ (N4R57_02075): DNA-directed RNA polymerase subunit omega [K03060; EC 2.7.7.6]
